Organism: Rhizopus azygosporus. Proteins placed by automatic annotation (unreviewed entries).

Member: gluconokinase (EC 2.7.1.12). Genes: CU097_015385 (A0A367KEI3)
  D-gluconate + ATP = 6-phospho-D-gluconate + ADP + H(+) [RHEA:19433]

Pathway: D-gluconate degradation (carbohydrate acid metabolism) in Rhizopus azygosporus.
